L-cysteine biosynthesis in Roseitalea porphyridii

Class: Amino-acid biosynthesis. Proteins placed by automatic annotation (unreviewed entries).

Sub-pathway: L-cysteine from L-serine
Step 1 of 2: serine O-acetyltransferase (EC 2.3.1.30). Genes: cysE (E0E05_10170, A0A4P6V2V2)
  L-serine + acetyl-CoA = O-acetyl-L-serine + CoA [RHEA:24560]
